L-threonine biosynthesis in Lodderomyces metapsilosis

Class: Amino-acid biosynthesis. Proteins placed by automatic annotation (unreviewed entries).

Sub-pathway: L-threonine from L-aspartate
Step 2 of 5: aspartate-semialdehyde dehydrogenase (EC 1.2.1.11). Genes: I9W82_004869 (A0A8H7ZC48)
  L-aspartate 4-semialdehyde + phosphate + NADP(+) = 4-phospho-L-aspartate + NADPH + H(+) [RHEA:24284]
Step 3 of 5: homoserine dehydrogenase (EC 1.1.1.3). Genes: I9W82_000902 (A0A8H7ZHC5)
  L-homoserine + NADP(+) = L-aspartate 4-semialdehyde + NADPH + H(+) [RHEA:15761]
Step 4 of 5: homoserine kinase (EC 2.7.1.39). Genes: I9W82_004131 (A0A8H7ZB50)
  L-homoserine + ATP = O-phospho-L-homoserine + ADP + H(+) [RHEA:13985]
Step 5 of 5: threonine synthase (EC 4.2.3.1). Genes: I9W82_004192 (A0A8H7ZED8)
  O-phospho-L-homoserine + H2O = L-threonine + phosphate [RHEA:10840]
